Galactose metabolism in Campylobacter corcagiensis

Class: Carbohydrate metabolism. Proteins placed by automatic annotation (unreviewed entries).

Member: UDP-glucose 4-epimerase (EC 5.1.3.2). Genes: galE (IMC76_02140, A0A7M1LH13)
  UDP-alpha-D-glucose = UDP-alpha-D-galactose [RHEA:22168]
